Protein lipoylation via exogenous pathway in Spizaetus tyrannus

Class: Protein modification. Proteins placed by automatic annotation (unreviewed entries).

Sub-pathway: protein N(6)-(lipoyl)lysine from lipoate
Step 2 of 2: lipoyl amidotransferase (EC 2.3.1.200). Genes: Lipt1 (SPITYR_R10142, A0A7L0CAZ3)
  N(6)-[(R)-lipoyl]-L-lysyl-[glycine-cleavage complex H protein] + L-lysyl-[lipoyl-carrier protein] = L-lysyl-[glycine-cleavage complex H protein] + N(6)-[(R)-lipoyl]-L-lysyl-[lipoyl-carrier protein] [RHEA:16413]
  (R)-lipoyl-5'-AMP + L-lysyl-[lipoyl-carrier protein] = N(6)-[(R)-lipoyl]-L-lysyl-[lipoyl-carrier protein] + AMP + 2 H(+) [RHEA:20473]
